UMP biosynthesis via de novo pathway in Candidatus Nitrosoglobus terrae

Class: Pyrimidine metabolism. Proteins placed by automatic annotation (unreviewed entries).

Sub-pathway: (S)-dihydroorotate from bicarbonate
Step 1 of 3: carbamoyl-phosphate synthase (glutamine-hydrolyzing) (EC 6.3.5.5); glutaminase (EC 3.5.1.2). Genes: carA (TAO_0398, A0A1Q2SKW6)
  hydrogencarbonate + L-glutamine + 2 ATP + H2O = carbamoyl phosphate + L-glutamate + 2 ADP + phosphate + 2 H(+) [RHEA:18633]
  L-glutamine + H2O = L-glutamate + NH4(+) [RHEA:15889]
Step 1 of 3: carbamoyl-phosphate synthase (glutamine-hydrolyzing) (EC 6.3.5.5); carbamoyl-phosphate synthase (ammonia) (EC 6.3.4.16). Genes: carB (TAO_0399, A0A1Q2SKY1)
  hydrogencarbonate + L-glutamine + 2 ATP + H2O = carbamoyl phosphate + L-glutamate + 2 ADP + phosphate + 2 H(+) [RHEA:18633]
  hydrogencarbonate + NH4(+) + 2 ATP = carbamoyl phosphate + 2 ADP + phosphate + 2 H(+) [RHEA:18029]
Step 2 of 3: aspartate carbamoyltransferase (EC 2.1.3.2). Genes: pyrB (TAO_0143, A0A1Q2SK70)
  carbamoyl phosphate + L-aspartate = N-carbamoyl-L-aspartate + phosphate + H(+) [RHEA:20013]
Step 3 of 3: dihydroorotase (EC 3.5.2.3). Genes: pyrC (TAO_1531, A0A1Q2SP50)
  (S)-dihydroorotate + H2O = N-carbamoyl-L-aspartate + H(+) [RHEA:24296]

Sub-pathway: UMP from orotate
Step 1 of 2: orotate phosphoribosyltransferase (EC 2.4.2.10). Genes: pyrE (TAO_0069, A0A1Q2SJY6)
  orotidine 5'-phosphate + diphosphate = orotate + 5-phospho-alpha-D-ribose 1-diphosphate [RHEA:10380]
Step 2 of 2: orotidine-5'-phosphate decarboxylase (EC 4.1.1.23). Genes: pyrF (TAO_0632, A0A1Q2SLK4)
  orotidine 5'-phosphate + H(+) = UMP + CO2 [RHEA:11596]

Not placed at a step:
Member. Genes: pyrD (TAO_0376, A0A1Q2SKS7)
  (S)-dihydroorotate + A = orotate + AH2 [RHEA:18073]
